Ubiquinone biosynthesis in Pseudomonas lini

Class: Cofactor biosynthesis. Proteins placed by automatic annotation (unreviewed entries).

Member: chorismate lyase (EC 4.1.3.40). Genes: ubiC (SAMN04490191_1119, A0A0J6H5M6)
  chorismate = 4-hydroxybenzoate + pyruvate [RHEA:16505]
Member: 4-hydroxybenzoate polyprenyltransferase (EC 2.5.1.39). Genes: ubiA (SAMN04490191_1118, A0A0J6H472)
  all-trans-octaprenyl diphosphate + 4-hydroxybenzoate = 4-hydroxy-3-(all-trans-octaprenyl)benzoate + diphosphate [RHEA:27782]
Member: 2-methoxy-6-polyprenyl-1,4-benzoquinol methylase (EC 2.1.1.201); demethylmenaquinone methyltransferase (EC 2.1.1.163). Genes: ubiE (SAMN04490191_0620, A0A0J6HB13)
  a 2-methoxy-6-(all-trans-polyprenyl)benzene-1,4-diol + S-adenosyl-L-methionine = a 5-methoxy-2-methyl-3-(all-trans-polyprenyl)benzene-1,4-diol + S-adenosyl-L-homocysteine + H(+) [RHEA:28286]
  a 2-demethylmenaquinol + S-adenosyl-L-methionine = a menaquinol + S-adenosyl-L-homocysteine + H(+) [RHEA:42640]
Member: 4-hydroxy-3-polyprenylbenzoate decarboxylase (EC 4.1.1.98). Genes: ubiD (SAMN04490191_1334, A0A0J6K4K9)
  a 4-hydroxy-3-(all-trans-polyprenyl)benzoate + H(+) = a 2-(all-trans-polyprenyl)phenol + CO2 [RHEA:41680]
Member: 3-demethylubiquinol 3-O-methyltransferase (EC 2.1.1.64); 2-polyprenyl-6-hydroxyphenol methylase (EC 2.1.1.222). Genes: ubiG (SAMN04490191_2725, A0A0J6H6L4)
  a 3-demethylubiquinol + S-adenosyl-L-methionine = a ubiquinol + S-adenosyl-L-homocysteine + H(+) [RHEA:44380]
  a 3-(all-trans-polyprenyl)benzene-1,2-diol + S-adenosyl-L-methionine = a 2-methoxy-6-(all-trans-polyprenyl)phenol + S-adenosyl-L-homocysteine + H(+) [RHEA:31411]
Member: 3-demethoxyubiquinol 3-hydroxylase (EC 1.14.99.60). Genes: coq7 (SAMN04490191_1684, A0A0J6H0Q9)
  a 5-methoxy-2-methyl-3-(all-trans-polyprenyl)benzene-1,4-diol + AH2 + O2 = a 3-demethylubiquinol + A + H2O [RHEA:50908]
Other members. Genes: ubiK (SAMN04490191_1278, A0A0J6H1D2), SAMN04490191_1348 (A0A0J6H9B7), ubiJ (SAMN04490191_0621, A0A0J6HAU3), SAMN04490191_1349 (A0A0J6HB39), ubiU (SAMN04490191_3462, A0A0J6HD29), ubiT (SAMN04490191_3464, A0A0J6HK88), ubiB (SAMN04490191_0622, A0A0J6K6K7), ubiV (SAMN04490191_3463, A0A0J6KFD1)
